Organism: Rickenella mellea. Proteins placed by automatic annotation (unreviewed entries).

Sub-pathway: betaine aldehyde from choline (monooxygenase route)
Step 1 of 1: choline monooxygenase (EC 1.14.15.7). Genes: BD410DRAFT_816976 (A0A4Y7PK33)
  choline + 2 reduced [2Fe-2S]-[ferredoxin] + O2 + 2 H(+) = betaine aldehyde hydrate + 2 oxidized [2Fe-2S]-[ferredoxin] + H2O [RHEA:17769]

Pathway: betaine biosynthesis via choline pathway (amine and polyamine biosynthesis) in Rickenella mellea.
